Protoheme biosynthesis in Phenylobacterium parvum

Class: Porphyrin-containing compound metabolism. Proteins placed by automatic annotation (unreviewed entries).

Sub-pathway: protoheme from protoporphyrin-IX
Step 1 of 1: protoporphyrin ferrochelatase (EC 4.98.1.1); coproporphyrin ferrochelatase (EC 4.99.1.9). Genes: hemH (HYN04_12885, A0A2Z3HZS4)
  heme b + 2 H(+) = protoporphyrin IX + Fe(2+) [RHEA:22584]
  Fe-coproporphyrin III + 2 H(+) = coproporphyrin III + Fe(2+) [RHEA:49572]
